A KEGG organism pathway
Organism: Calycomorphotria hydatis (Prokaryotes > Bacteria > Planctomycetota > Calycomorphotria)
Projected from a reference pathway through KEGG orthologs, so not all of it need apply to this organism.

## Reaction sequence 1 (genes listed for only part of it)
1) Geranylgeranyl diphosphate => Prephytoene diphosphate. 2 Geranylgeranyl diphosphate <=> Diphosphate + Prephytoene diphosphate (R02065, EC 2.5.1.32). Catalysed by 15-cis-phytoene synthase: crtB_1 (V22_34170).
2) Prephytoene diphosphate => 15-cis-Phytoene. Prephytoene diphosphate <=> Diphosphate + 15-cis-Phytoene (R04218, EC 2.5.1.32). Catalysed by 15-cis-phytoene synthase: crtB_1.
3) 15-cis-Phytoene => 15,9'-dicis-Phytofluene. Reaction R09653. No gene is listed for this step.
4) 15,9'-dicis-Phytofluene => 9,15,9'-tricis-zeta-Carotene. Reaction R09654. No gene is listed for this step.
5) 9,15,9'-tricis-zeta-Carotene => 9,9'-dicis-zeta-Carotene. Reaction R09655. No gene is listed for this step.
6) 9,9'-dicis-zeta-Carotene => 7,9,9'-tricis-Neurosporene. Reaction R09656. No gene is listed for this step.
7) 7,9,9'-tricis-Neurosporene => 7,9,7',9'-tetracis-Lycopene. Reaction R09658. No gene is listed for this step.
8) 7,9,7',9'-tetracis-Lycopene => Lycopene. Reaction R07512. No gene is listed for this step.
9) From the product of step 2: 15-cis-Phytoene => all-trans-Phytofluene. 15-cis-Phytoene + Acceptor <=> all-trans-Phytofluene + Reduced acceptor (R09692, EC 1.3.99.28, 1.3.99.29, 1.3.99.31). Catalysed by phytoene desaturase: carC (V22_09330).
10) all-trans-Phytofluene => all-trans-zeta-Carotene. all-trans-Phytofluene + Acceptor <=> all-trans-zeta-Carotene + Reduced acceptor (R04787, EC 1.3.99.28, 1.3.99.29, 1.3.99.31). Catalysed by phytoene desaturase: carC.
11) all-trans-zeta-Carotene => all-trans-Neurosporene. all-trans-zeta-Carotene + Reduced acceptor + Oxygen <=> all-trans-Neurosporene + 2 H2O + Acceptor (R04798, EC 1.3.99.26, 1.3.99.28, 1.3.99.31). Catalysed by phytoene desaturase: carC.
12) all-trans-Neurosporene => Lycopene. all-trans-Neurosporene + Reduced acceptor + Oxygen <=> Lycopene + Acceptor + 2 H2O (R04800, EC 1.3.99.26, 1.3.99.31). Catalysed by phytoene desaturase: carC.

## Further reactions
- 4,4'-Diaponeurosporen-4-al => 4,4'-Diaponeurosporenic acid. 4,4'-Diaponeurosporen-4-al + Reduced acceptor + Oxygen <=> 4,4'-Diaponeurosporenic acid + Acceptor + H2O (R09728, EC 1.2.99.-). Catalysed by diapolycopene oxygenase: crtP_1 (V22_09350).
- Prephytoene diphosphate => 15-cis-Phytoene. Prephytoene diphosphate <=> all-trans-Phytoene + Diphosphate (R07270, EC 2.5.1.32). Catalysed by 15-cis-phytoene synthase: crtB_1.
- 4,4'-Diaponeurosporene => 4,4'-Diaponeurosporenic acid. 4,4'-Diaponeurosporene + 3 Reduced acceptor + 3 Oxygen <=> 4,4'-Diaponeurosporenic acid + 3 Acceptor + 4 H2O (R07654). Catalysed by diapolycopene oxygenase: crtP_1.
- 4,4'-Diapolycopene => 4,4'-Diapolycopenedial. 4,4'-Diapolycopene + 4 Reduced acceptor + 4 Oxygen <=> 4,4'-Diapolycopenedial + 4 Acceptor + 6 H2O (R09671, EC 1.14.99.44). Catalysed by diapolycopene oxygenase: crtP_1.

This pathway is Carotenoid biosynthesis - Calycomorphotria hydatis.
KEGG pathway chya00906
Class: Metabolism > Metabolism of terpenoids and polyketides

## Modules complete in this genome
- Lycopene biosynthesis, geranylgeranyl-PP => lycopene (M00097)
